# RNA processing > RNA surveillance > exosome complex > associated co-factor activities > poly(A) RNA polymerase (TRF4)

Organism: Setaria viridis
Source: MapMan bin assignment (PLAZA 5.0)

Genes assigned to this bin (1):
- LOC117855963 (uncharacterized LOC117855963)

Identifier: 16.4.1.2.5
Parent bin: RNA processing > RNA surveillance > exosome complex > associated co-factor activities
